DTTP biosynthesis in Cupriavidus pauculus

Class: Pyrimidine metabolism. Proteins placed by automatic annotation (unreviewed entries).

Member: thymidylate synthase (EC 2.1.1.45). Genes: thyA (CYJ10_32615, A0A2N5C2C6), thyA (EHF44_10270, A0A3G8H2U9), thyA (FOB72_10360, A0A5P2H2U2)
  dUMP + (6R)-5,10-methylene-5,6,7,8-tetrahydrofolate = 7,8-dihydrofolate + dTMP [RHEA:12104]
